Path2Models BMID000000141184: Pantothenate and CoA biosynthesis
Organism: Hyphomicrobium sp. (strain MC1)
19 reactions and 31 genes.
The model assigns no subsystems; reactions are grouped by the KEGG pathway of their KEGG reaction, so a group may be only a fragment of its pathway. Arrows are two-way because the pipeline did not curate directions.

1. pyruvate:pyruvate acetaldehydetransferase (decarboxylating), EC 2.2.1.6, 4.1.3.18
   H(+) + 2 pyruvate <-> CO(2) + 2-acetyllactate  (intracellular)
   Genes: HYPMC_1458 or HYPMC_1461 or MetaCyc_GJ7O_1462_MONOMER or MetaCyc_GJ7O_1465_MONOMER

2. 2,3-Dihydroxy-3-methylbutanoate:NADP+ oxidoreductase (isomerizing), EC 1.1.1.86
   H(+) + 2-acetyllactate + NADPH <-> NADP(+) + 2,3-dihydroxy-3-methylbutanoate  (intracellular)
   Genes: HYPMC_1464 or MetaCyc_GJ7O_1468_MONOMER

3. 2,3-Dihydroxy-3-methylbutanoate hydro-lyase, EC 4.2.1.9
   2,3-dihydroxy-3-methylbutanoate <-> H2O + 3-methyl-2-oxobutanoate  (intracellular)
   Genes: HYPMC_2698 or HYPMC_2712 or MetaCyc_GJ7O_2704_MONOMER or MetaCyc_GJ7O_2720_MONOMER

4. L-Valine:2-oxoglutarate aminotransferase, EC 2.6.1.42, 2.6.1.6
   3-methyl-2-oxobutanoate + L-glutamate <-> L-valine zwitterion + 2-oxoglutarate  (intracellular)
   Genes: HYPMC_0944 or MetaCyc_GJ7O_945_MONOMER

5. 5,10-Methylenetetrahydrofolate:3-methyl-2-oxobutanoate hydroxymethyltransferase, EC 2.1.2.11
   (6R)-5,10-methylenetetrahydrofolate + H2O + 3-methyl-2-oxobutanoate <-> (6S)-5,6,7,8-tetrahydrofolate + 2-dehydropantoate  (intracellular)
   Genes: HYPMC_3182 or MetaCyc_GJ7O_3194_MONOMER

6. (R)-Pantoate:NADP+ 2-oxidoreductase, EC 1.1.1.169
   H(+) + NADPH + 2-dehydropantoate <-> NADP(+) + (R)-pantoate  (intracellular)
   Genes: HYPMC_4106 or HYPMC_4899 or MetaCyc_GJ7O_4915_MONOMER

7. (R)-Pantoate:beta-alanine ligase (AMP-forming), EC 6.3.2.1
   H(+) + diphosphate(3-) + AMP + (R)-pantothenate <-> beta-alanine zwitterion + ATP + (R)-pantoate  (intracellular)
   Genes: HYPMC_1106 or MetaCyc_GJ7O_1108_MONOMER

8. Pantothenate amidohydrolase, EC 3.5.1.22
   H2O + (R)-pantothenate <-> beta-alanine zwitterion + (R)-pantoate  (intracellular)
   Genes: HYPMC_1106

9. N-[(R)-4'-Phosphopantothenoyl]-L-cysteine carboxy-lyase, EC 4.1.1.36
   H(+) + N-[(R)-4-phosphonatopantothenoyl]-L-cysteinate <-> CO(2) + D-pantetheine 4'-phosphate  (intracellular)
   Genes: HYPMC_4746 or MetaCyc_GJ7O_4759_MONOMER

10. ATP:pantothenate 4'-phosphotransferase, EC 2.7.1.33, 2.7.1.34
   H(+) + D-pantetheine 4'-phosphate + ADP <-> pantetheine + ATP  (intracellular)
   Genes: HYPMC_4544

11. ATP:pantetheine-4'-phosphate adenylyltransferase, EC 2.7.7.3
   H(+) + ATP + D-pantetheine 4'-phosphate <-> diphosphate(3-) + 3'-dephospho-CoA(2-)  (intracellular)
   Genes: HYPMC_1354 or MetaCyc_GJ7O_1358_MONOMER

12. ATP:dephospho-CoA 3'-phosphotransferase, EC 2.7.1.24
   H(+) + CoA + ADP <-> ATP + 3'-dephospho-CoA(2-)  (intracellular)
   Genes: HYPMC_4562 or MetaCyc_GJ7O_4575_MONOMER

13. Dephospho-CoA nucleotidohydrolase, EC 3.6.1.9
   H2O + 3'-dephospho-CoA(2-) <-> 2 H(+) + AMP + D-pantetheine 4'-phosphate  (intracellular)
   Genes: HYPMC_1354

14. [Acyl-carrier-protein] 4'-pantetheine-phosphohydrolase, EC 3.1.4.14
   H2O + holo-[acyl-carrier protein] <-> apo-[acyl-carrier protein] + D-pantetheine 4'-phosphate  (intracellular)

15. CoA:apo-[acyl-carrier-protein] pantetheinephosphotransferase, EC 2.7.8.-, 2.7.8.7
   CoA + apo-[acyl-carrier protein] <-> adenosine 3',5'-bisphosphate + holo-[acyl-carrier protein]  (intracellular)
   Genes: HYPMC_1176 or HYPMC_2654 or MetaCyc_GJ7O_2845_MONOMER or MetaCyc_GJ7O_1179_MONOMER

16. (R)-4'-Phosphopantothenate:L-cysteine ligase, EC 6.3.2.5
   H(+) + diphosphate(3-) + AMP + N-[(R)-4-phosphonatopantothenoyl]-L-cysteinate <-> ATP + (R)-4'-phosphopantothenate + L-cysteine zwitterion  (intracellular)
   Genes: HYPMC_4746

17. (R)-4'-Phosphopantothenate:L-cysteine ligase, EC 6.3.2.5
   (R)-4'-phosphopantothenate + L-cysteine zwitterion + CTP(3-) <-> H(+) + diphosphate(3-) + CMP + N-[(R)-4-phosphonatopantothenoyl]-L-cysteinate  (intracellular)
   Genes: HYPMC_4746 or MetaCyc_GJ7O_4759_MONOMER

18. ATP:pantothenate 4'-phosphotransferase, EC 2.7.1.33
   H(+) + N-[(R)-4-phosphonatopantothenoyl]-L-cysteinate + ADP <-> ATP + N-[(R)-pantothenoyl]-L-cysteinate  (intracellular)
   Genes: HYPMC_4544

19. ATP:pantothenate 4'-phosphotransferase, EC 2.7.1.33
   H(+) + (R)-4'-phosphopantothenate + ADP <-> ATP + (R)-pantothenate  (intracellular)
   Genes: HYPMC_4544 or MetaCyc_GJ7O_4557_MONOMER